EMBL GEMs Waddlia chondrophila WSU 86 1044: Sterol Biosynthesis
Organism: Waddlia chondrophila WSU 86 1044
6 reactions and 2 genes.
The model file names no subsystems; reactions are grouped by the subsystem or pathway that their identifiers have in BiGG, VMH, KEGG or MetaCyc, so a group may be only a fragment of its pathway.

1. Mevalonate kinase  atp, EC 2.7.1.36
   ATP + R Mevalonate => ADP + H+ + R 5 Phosphomevalonate  (cytosol)
   Genes: WP_013182190.1

2. Phosphomevalonate kinase, EC 2.7.4.2
   ATP + R 5 Phosphomevalonate => ADP + R 5 Diphosphomevalonate  (cytosol)

3. Diphosphomevalonate decarboxylase, EC 4.1.1.33
   ATP + R 5 Diphosphomevalonate => ADP + CO2 + Isopentenyl diphosphate + Phosphate  (cytosol)
   Genes: WP_013182188.1

4. Mevalonate kinase  ctp, EC 2.7.1.36
   CTP + R Mevalonate => CDP + H+ + R 5 Phosphomevalonate  (cytosol)
   Genes: WP_013182190.1

5. Mevalonate kinase  gtp, EC 2.7.1.36
   GTP + R Mevalonate => GDP + H+ + R 5 Phosphomevalonate  (cytosol)
   Genes: WP_013182190.1

6. Mevalonate kinase  utp, EC 2.7.1.36
   UTP + R Mevalonate => H+ + UDP + R 5 Phosphomevalonate  (cytosol)
   Genes: WP_013182190.1